Pathway: RNA degradation - Francisella tularensis subsp. novicida U112
KEGG pathway ftn03018
Organism: Francisella tularensis subsp. novicida U112 (Prokaryotes > Bacteria > other Gammaproteobacteria > Francisella)
Genes are placed on KEGG's reference pathway by orthology. The organism may not use every step.
Class: Genetic Information Processing > Folding, sorting and degradation

The correct processing, quality control and turnover of cellular RNA molecules are critical to many aspects in the expression of genetic information. In eukaryotes, two major pathways of mRNA decay exist and both pathways are initiated by poly(A) shortening of the mRNA. In the 5' to 3' pathway, this is followed by decapping which then permits the 5' to 3' exonucleolytic degradation of transcripts. In the 3' to 5' pathway, the exosome, a large multisubunit complex, plays a key role. The exosome exists in archaeal cells, too. In bacteria, endoribonuclease E, a key enzyme involved in RNA decay and processing, organizes a protein complex called degradosome. RNase E or R interacts with the phosphate-dependent exoribonuclease polynucleotide phosphorylase, DEAD-box helicases, and additional factors in the RNA-degrading complex.

## Genes
nudH (FTN_1553): dGTP pyrophosphohydrolase [K08311; EC 3.6.1.-]
rne (FTN_1246): ribonuclease E [K08300; EC 3.1.26.12]
eno (FTN_0621): enolase (2-phosphoglycerate dehydratase) [K01689; EC 4.2.1.11]
pnp (FTN_0609): polyribonucleotide nucleotidyltransferase [K00962; EC 2.7.7.8]
FTN_0831: ATP-dependent RNA helicase [K11927; EC 5.6.2.7]
rnr (FTN_1461): ribonuclease R [K12573; EC 3.1.13.1]
deaD (FTN_0690): DEAD-box subfamily ATP-dependent helicase [K05592; EC 5.6.2.7]
rho (FTN_1416): transcription termination factor Rho [K03628]
dnaK (FTN_1284): chaperone, heat shock protein, HSP 70 family [K04043]
groEL (FTN_1538): chaperonin GroEL (HSP60 family) [K04077; EC 5.6.1.7]
hfq (FTN_1051): host factor I for bacteriophage Q beta replication [K03666]
FTN_1472: conserved protein of unknown function [K22468; EC 2.7.4.34]
